Cytoskeleton organisation > cytoskeleton-plasma membrane-cell wall interface
Acer truncatum, MapMan bin assignment (PLAZA 5.0)

Identifier: 20.6
Parent bin: Cytoskeleton organisation
Child terms with annotated genes: Cytoskeleton organisation > cytoskeleton-plasma membrane-cell wall interface > integrin-like protein (AT14a) (2); Cytoskeleton organisation > cytoskeleton-plasma membrane-cell wall interface > microtubule - plasma membrane linkage regulator (IQD13) (1)

Cytoskeleton organisation > cytoskeleton-plasma membrane-cell wall interface > integrin-like protein (AT14a) (2):
Atru.chr5.2941 Atru.chr3.511

Cytoskeleton organisation > cytoskeleton-plasma membrane-cell wall interface > microtubule - plasma membrane linkage regulator (IQD13) (1):
- Atru.chr4.1432
